Nucleotide metabolism > pyrimidines > catabolism > pseudouridine catabolic pathway > pseudouridine monophosphate glycosylase (PUMY)
Cucumis sativus L., MapMan bin assignment (PLAZA 5.0)

Identifier: 6.2.4.7.2
Parent bin: Nucleotide metabolism > pyrimidines > catabolism > pseudouridine catabolic pathway

Genes assigned to this bin (1):
- CsaV3_1G043140
